Organism: Naematelia encephala. Proteins placed by automatic annotation (unreviewed entries).

Sub-pathway: (S)-malate from isocitrate
Step 2 of 2: malate synthase (EC 2.3.3.9). Genes: BCR39DRAFT_539401 (A0A1Y2AWH1)
  glyoxylate + acetyl-CoA + H2O = (S)-malate + CoA + H(+) [RHEA:18181]

Pathway: glyoxylate cycle (carbohydrate metabolism) in Naematelia encephala.
